Capsule polysaccharide biosynthesis in Mariprofundus erugo

Class: Capsule biogenesis. Proteins placed by automatic annotation (unreviewed entries).

Member: protein-tyrosine-phosphatase (EC 3.1.3.48). Genes: FEF65_09565 (A0A5R9GM75)
  O-phospho-L-tyrosyl-[protein] + H2O = L-tyrosyl-[protein] + phosphate [RHEA:10684]
